A KEGG organism pathway
Organism: Amedibacterium intestinale JCM 30884 (Prokaryotes > Bacteria > other Bacillota > Amedibacterium)
The steps and any description are KEGG's general ones. This genome's genes are matched to them by orthology.

Reaction sequence 1
1) D-Glucose 1-phosphate => dTDP-glucose. dTTP + D-Glucose 1-phosphate <=> Diphosphate + dTDP-glucose (R02328, EC 2.7.7.24). Catalysed by glucose-1-phosphate thymidylyltransferase: rmlA (Aargi30884_24470).
2) dTDP-glucose => dTDP-4-oxo-6-deoxy-D-glucose. dTDP-glucose <=> dTDP-4-oxo-6-deoxy-D-glucose + H2O (R06513, EC 4.2.1.46). Catalysed by dTDP-glucose 4,6-dehydratase: Aargi30884_24490.
3) dTDP-4-oxo-6-deoxy-D-glucose <=> dTDP-4-dehydro-beta-L-rhamnose (R06514, EC 5.1.3.13). Catalysed by dTDP-4-dehydrorhamnose 3,5-epimerase: rfbC (Aargi30884_24480).
4) dTDP-4-dehydro-beta-L-rhamnose => dTDP-L-rhamnose. dTDP-L-rhamnose + NADP+ <=> dTDP-4-dehydro-beta-L-rhamnose + NADPH + H+ (R02777, EC 1.1.1.133). Catalysed by dTDP-4-dehydrorhamnose reductase: Aargi30884_11650, Aargi30884_24500.

Compounds on the reference map, across all species
D-Glucose 1-phosphate; dTDP-4-dehydro-beta-L-rhamnose; dTDP-glucose; dTDP-6-deoxy-beta-L-talose; dTDP-L-rhamnose; dTDP-4-amino-4,6-dideoxy-D-glucose; dTDP-D-glucuronate; dTDP-3,4-dioxo-2,6-dideoxy-D-glucose; dTDP-D-fucose; dTDP-4-dimethylamino-4,6-dideoxy-5-C-methyl-D-allose; dTDP-4-oxo-5-C-methyl-L-rhamnose; dTDP-4-amino-4,6-dideoxy-5-C-methyl-D-allose; dTDP-4-oxo-6-deoxy-D-glucose; dTDP-3-oxo-6-deoxy-D-glucose; dTDP-3-oxo-4,6-dideoxy-D-glucose; dTDP-3-amino-3,4,6-trideoxy-D-glucose; dTDP-D-desosamine; dTDP-6-deoxy-D-allose; dTDP-3-methyl-4-oxo-2,6-dideoxy-L-allose; dTDP-L-mycarose; Maltol; dTDP-L-megosamine; dTDP-L-olivose; dTDP-L-oleandrose; dTDP-4-oxo-2,6-dideoxy-D-glucose; dTDP-3-amino-3,6-dideoxy-D-glucose; dTDP-4-oxo-6-deoxy-D-allose; dTDP-4-oxo-2,6-dideoxy-L-mannose; dTDP-4-oxo-2,6-dideoxy-D-allose; dTDP-D-mycaminose; dTDP-3-amino-2,3,6-trideoxy-4-keto-D-glucose; dTDP-5-dimethyl-L-lyxose; dTDP-3-oxo-2,6-dideoxy-D-glucose; dTDP-2,6-dideoxy-D-kanosamine; dTDP-D-angolosamine; dTDP-4-oxo-2,3,6-trideoxy-D-glucose; dTDP-4-amino-2,3,4,6-tetradeoxy-D-glucose; dTDP-D-forosamine; dTDP-3-methyl-4-oxo-2,6-dideoxy-D-glucose; dTDP-3-amino-3,6-dideoxy-alpha-D-galactopyranose; dTDP-3-dimethylamino-3,6-dideoxy-alpha-D-galactopyranose; dTDP-3-dehydro-6-deoxy-alpha-D-galactopyranose; dTDP-3-acetamido-3,6-dideoxy-alpha-D-galactopyranose; dTDP-alpha-D-fucofuranose; dTDP-3-O-methyl-4-oxo-2,6-dideoxy-L-mannose; dTDP-3-N,N-dimethylamino-2,3,6-trideoxy-4-keto-D-glucose; dTDP-3-N,N-dimethylamino-4-oxo-2,3,6-trideoxy-L-allose; dTDP-4-hydroxyamino-4,6-dideoxy-alpha-D-glucose; dTDP-4-deoxy-4-thio-alpha-D-digitoxose; dTDP-3-O-methyl-beta-L-rhamnose; dTDP-4-oxo-alpha-D-xylose; dTDP-4-oxo-2-deoxy-alpha-D-pentos-2-ene; dTDP-4-oxo-2-deoxy-beta-L-xylose; dTDP-4-amino-2,4-dideoxy-beta-L-xylose; dTDP-4-methylamino-2,4-dideoxy-beta-L-xylose; dTDP-4-ethylamino-3-O-methyl-2,4-dideoxy-L-threo-pentopyranose; dTDP-3-methyl-4-oxo-alpha-D-ribopyranose; dTDP-madurosamine

This pathway is Polyketide sugar unit biosynthesis - Amedibacterium intestinale JCM 30884.
KEGG pathway aarg00523
Class: Metabolism > Metabolism of terpenoids and polyketides

Modules complete in this genome
dTDP-L-Rha biosynthesis, Glc-1P => dTDP-L-Rha (M00793)

Related pathways
Novobiocin biosynthesis; Amino sugar and nucleotide sugar metabolism; Streptomycin biosynthesis
